UDP-alpha-D-glucuronate biosynthesis in Schaalia odontolytica

Class: Nucleotide-sugar biosynthesis. Proteins placed by automatic annotation (unreviewed entries).

Sub-pathway: UDP-alpha-D-glucuronate from UDP-alpha-D-glucose
Step 1 of 1: UDP-glucose 6-dehydrogenase (EC 1.1.1.22). Genes: tuaD_1 (NCTC9935_00281, A0A2X0TYZ6)
  UDP-alpha-D-glucose + 2 NAD(+) + H2O = UDP-alpha-D-glucuronate + 2 NADH + 3 H(+) [RHEA:23596]
